Chondroitin sulfate biosynthesis in Crocodylus porosus

Class: Glycan metabolism. Proteins placed by automatic annotation (unreviewed entries).

Member: protein xylosyltransferase (EC 2.4.2.26). Genes: XYLT2 (A0A7M4E2M0), XYLT1 (A0A7M4ELS8)
  L-seryl-[protein] + UDP-alpha-D-xylose = 3-O-(beta-D-xylosyl)-L-seryl-[protein] + UDP + H(+) [RHEA:50192]
